Monobactam biosynthesis - Microbacterium proteolyticum
KEGG pathway mprl00261
Organism: Microbacterium proteolyticum (Prokaryotes > Bacteria > Actinomycetota > Microbacterium)
Projected from a reference pathway through KEGG orthologs, so not all of it need apply to this organism.
Only part of this genome's gene assignments is listed here.
Class: Metabolism > Biosynthesis of other secondary metabolites

[Reactions]
  (2S,4S)-4-Hydroxy-2,3,4,5-tetrahydrodipicolinate => 2,3,4,5-Tetrahydrodipicolinate. 2,3,4,5-Tetrahydrodipicolinate + NAD+ + H2O <=> (2S,4S)-4-Hydroxy-2,3,4,5-tetrahydrodipicolinate + NADH + H+ (R04198, EC 1.17.1.8). Catalysed by 4-hydroxy-tetrahydrodipicolinate reductase: dapB (AB0870_05335).
  (2S,4S)-4-Hydroxy-2,3,4,5-tetrahydrodipicolinate => 2,3,4,5-Tetrahydrodipicolinate. 2,3,4,5-Tetrahydrodipicolinate + NADP+ + H2O <=> (2S,4S)-4-Hydroxy-2,3,4,5-tetrahydrodipicolinate + NADPH + H+ (R04199, EC 1.17.1.8). Catalysed by 4-hydroxy-tetrahydrodipicolinate reductase: dapB.
